EMBL GEMs Nocardiopsis xinjiangensis YIM 90004: Amino acids and related molecules
Organism: Nocardiopsis xinjiangensis YIM 90004
5 reactions and 5 genes.
The model file names no subsystems; reactions are grouped by the subsystem or pathway that their identifiers have in BiGG, VMH, KEGG or MetaCyc, so a group may be only a fragment of its pathway.

reaction | equation | compartment | EC | gene rule | PMID
D alanyl aminopeptidase | D-Alanyl-D-alanine + H2O → 2 D-Alanine | extracellular space | 3.4.13.22 | WP_017609788.1 | -
Gamma glutamyltransferase | Reduced glutathione + H2O ⇌ Cys-Gly + L-Glutamate | extracellular space | 3.4.19, 3.4.19.13 | WP_017611272.1 | -
Imidazolonepropionase | H2O + 4-Imidazolone-5-propanoate → N-Formimidoyl-L-glutamate | cytosol | 3.5.2, 3.5.2.7 | WP_017611416.1 | -
Ornithine carbamoyltransferase | Carbamoyl phosphate + L Ornithine ⇌ L-Citrulline + H+ + Phosphate | cytosol | 2.1.3.3 | WP_017609329.1 | -
Ornithine transaminase | 2-Oxoglutarate + L Ornithine → L-Glutamate + L-Glutamate 5-semialdehyde | cytosol | 2.6.1.13 | WP_017611292.1 | -

Genes: WP_017609788.1, WP_017611272.1, WP_017611416.1, WP_017609329.1, WP_017611292.1